A KEGG organism pathway
Organism: Methyloligella sp. GL2 (Prokaryotes > Bacteria > Alphaproteobacteria > Methyloligella)
The steps and any description are KEGG's general ones. This genome's genes are matched to them by orthology.

Reaction sequence 1:
1. L-Aspartate => Iminoaspartate. L-Aspartate + Oxygen <=> Iminoaspartate + Hydrogen peroxide (R00481, EC 1.4.3.16). Catalysed by L-aspartate oxidase: HT051_12995.
2. Iminoaspartate => Quinolinate. Quinolinate + 2 H2O + Orthophosphate <=> Iminoaspartate + Glycerone phosphate (R04292, EC 2.5.1.72). Catalysed by quinolinate synthase: nadA (HT051_12990).
3. Quinolinate => Nicotinate D-ribonucleotide. Nicotinate D-ribonucleotide + Diphosphate + CO2 <=> Quinolinate + 5-Phospho-alpha-D-ribose 1-diphosphate (R03348, EC 2.4.2.19). Catalysed by nicotinate-nucleotide pyrophosphorylase (carboxylating): nadC (HT051_13000).
4. Nicotinate D-ribonucleotide <=> Deamino-NAD+. ATP + Nicotinate D-ribonucleotide <=> Diphosphate + Deamino-NAD+ (R03005, EC 2.7.7.18). Catalysed by nicotinate-nucleotide adenylyltransferase: HT051_02160.
5. Deamino-NAD+ => NAD+. ATP + Deamino-NAD+ + Ammonia <=> AMP + Diphosphate + NAD+ (R00189, EC 6.3.1.5). Catalysed by NAD+ synthase: HT051_06840.

Further reactions:
* Succinate semialdehyde => Succinate. Succinate semialdehyde + NAD+ + H2O <=> Succinate + NADH + H+ (R00713, EC 1.2.1.16). Catalysed by succinate-semialdehyde dehydrogenase / glutarate-semialdehyde dehydrogenase: HT051_02900, HT051_06795, HT051_11935, HT051_00185.
* Succinate semialdehyde => Succinate. Succinate semialdehyde + NADP+ + H2O <=> Succinate + NADPH + H+ (R00714, EC 1.2.1.16, 1.2.1.79). Catalysed by succinate-semialdehyde dehydrogenase / glutarate-semialdehyde dehydrogenase: HT051_02900, HT051_06795, HT051_11935, HT051_00185.
* Nicotinate D-ribonucleotide <=> Nicotinate. Nicotinate D-ribonucleotide + Diphosphate + ADP + Orthophosphate <=> Nicotinate + 5-Phospho-alpha-D-ribose 1-diphosphate + ATP + H2O + H+ (R01724, EC 6.3.4.21). Catalysed by nicotinate phosphoribosyltransferase: HT051_14615.
* Nicotinate D-ribonucleotide => Nicotinate D-ribonucleoside. Nicotinate D-ribonucleotide + H2O <=> Nicotinate D-ribonucleoside + Orthophosphate (R03346, EC 3.1.3.5). Catalysed by 5'/3'-nucleotidase: surE (HT051_09895).
* Deamino-NAD+ => Nicotinate D-ribonucleotide. Deamino-NAD+ + H2O <=> AMP + Nicotinate D-ribonucleotide (R03004, EC 3.6.1.9). Catalysed by nucleoside triphosphate diphosphatase: mazG (HT051_08450).
* NAD+ => Nicotinamide D-ribonucleotide. NAD+ + H2O <=> AMP + Nicotinamide D-ribonucleotide (R00103, EC 3.6.1.9). Catalysed by nucleoside triphosphate diphosphatase: mazG.
* Nicotinamide D-ribonucleotide <=> NAD+. ATP + Nicotinamide D-ribonucleotide <=> Diphosphate + NAD+ (R00137, EC 2.7.7.18). Catalysed by nicotinate-nucleotide adenylyltransferase: HT051_02160.
* NAD+ => NADP+. ATP + NAD+ <=> ADP + NADP+ (R00104, EC 2.7.1.23). Catalysed by NAD+ kinase: HT051_07545.
* NAD+ <=> NADP+. NADPH + NAD+ <=> NADP+ + NADH (R00112, EC 1.6.1.1). Catalysed by NAD(P) transhydrogenase: sthA (HT051_02070).
* NAD+ => Nicotinamide. NAD+ + Histone N6-acetyl-L-lysine + H2O <=> Nicotinamide + Histone-L-lysine + O-Acetyl-ADP-ribose + H+ (R10633, EC 2.3.1.286). Catalysed by NAD-dependent protein deacetylase/lipoamidase: HT051_12860.
* NAD+ => Nicotinamide. NAD+ + Protein N6-acetyl-L-lysine + H2O <=> Nicotinamide + Protein lysine + O-Acetyl-ADP-ribose + H+ (R10634, EC 2.3.1.286). Catalysed by NAD-dependent protein deacetylase/lipoamidase: HT051_12860.
* NAD+ <=> NADP+. NADPH + NAD+ + H+ <=> NADP+ + NADH + H+ (R13176, EC 7.1.1.1). Catalysed by proton-translocating NAD(P)+ transhydrogenase subunit alpha: HT051_04620, HT051_04625; proton-translocating NAD(P)+ transhydrogenase subunit beta: HT051_04630.
* Nicotinamide D-ribonucleotide <=> Nicotinamide. Nicotinamide D-ribonucleotide + Diphosphate <=> Nicotinamide + 5-Phospho-alpha-D-ribose 1-diphosphate (R01271, EC 2.4.2.12). Catalysed by nicotinamide phosphoribosyltransferase: HT051_05405, HT051_05475.
* Nicotinamide D-ribonucleotide => Nicotinate D-ribonucleotide. Nicotinamide D-ribonucleotide + H2O <=> Nicotinate D-ribonucleotide + Ammonia (R02322, EC 3.5.1.42). Catalysed by nicotinamide-nucleotide amidase: HT051_08495.
* Nicotinamide D-ribonucleotide => Nicotinamide-beta-riboside. Nicotinamide D-ribonucleotide + H2O <=> Nicotinamide-beta-riboside + Orthophosphate (R02323, EC 3.1.3.5). Catalysed by 5'/3'-nucleotidase: surE.

Name of this pathway: Nicotinate and nicotinamide metabolism - Methyloligella sp. GL2
KEGG pathway metg00760
Class: Metabolism > Metabolism of cofactors and vitamins

Modules complete in this genome:
* NAD biosynthesis, aspartate => quinolinate => NAD (M00115)
